Regulon: Thhalv10010576m.g targets
Species: Eutrema salsugineum
Database: PlantRegMap
Method: promoter scan with the factor's binding motif, no further support

Genes with the motif in their promoter (299):
Thhalv10025678m.g, Thhalv10012749m.g, Thhalv10006717m.g, Thhalv10027303m.g, Thhalv10003041m.g, Thhalv10016603m.g, Thhalv10007549m.g, Thhalv10001819m.g, Thhalv10023004m.g, Thhalv10009671m.g, Thhalv10016912m.g, Thhalv10004056m.g, Thhalv10003357m.g, Thhalv10017573m.g, Thhalv10028421m.g, Thhalv10020475m.g, Thhalv10001651m.g, Thhalv10019773m.g, Thhalv10012710m.g, Thhalv10026434m.g, Thhalv10013495m.g, Thhalv10018946m.g, Thhalv10026318m.g, Thhalv10004352m.g, Thhalv10028526m.g,
Thhalv10008694m.g, Thhalv10020930m.g, Thhalv10007728m.g, Thhalv10011971m.g, Thhalv10003082m.g, Thhalv10017442m.g, Thhalv10002463m.g, Thhalv10010680m.g, Thhalv10018617m.g, Thhalv10005694m.g, Thhalv10019485m.g, Thhalv10025205m.g, Thhalv10014708m.g, Thhalv10007924m.g, Thhalv10002653m.g, Thhalv10002837m.g, Thhalv10016007m.g, Thhalv10005762m.g, Thhalv10026628m.g, Thhalv10016966m.g, Thhalv10024129m.g, Thhalv10027123m.g, Thhalv10000720m.g, Thhalv10013614m.g, Thhalv10016632m.g,
Thhalv10021233m.g, Thhalv10027192m.g, Thhalv10021732m.g, Thhalv10008670m.g, Thhalv10014820m.g, Thhalv10000471m.g, Thhalv10016962m.g, Thhalv10027757m.g, Thhalv10002843m.g, Thhalv10023166m.g, Thhalv10028675m.g, Thhalv10022353m.g, Thhalv10023719m.g, Thhalv10015066m.g, Thhalv10014432m.g, Thhalv10018815m.g, Thhalv10013744m.g, Thhalv10021635m.g, Thhalv10002917m.g, Thhalv10022658m.g, Thhalv10021437m.g, Thhalv10022069m.g, Thhalv10008290m.g, Thhalv10014002m.g, Thhalv10001875m.g,
Thhalv10026634m.g, Thhalv10011537m.g, Thhalv10029527m.g, Thhalv10019690m.g, Thhalv10025966m.g, Thhalv10022606m.g, Thhalv10014084m.g, Thhalv10016937m.g, Thhalv10020118m.g, Thhalv10002306m.g, Thhalv10000688m.g, Thhalv10010997m.g, Thhalv10025046m.g, Thhalv10015028m.g, Thhalv10004987m.g, Thhalv10022556m.g, Thhalv10007056m.g, Thhalv10005754m.g, Thhalv10015759m.g, Thhalv10028990m.g, Thhalv10012306m.g, Thhalv10023781m.g, Thhalv10005101m.g, Thhalv10012835m.g, Thhalv10014350m.g,
Thhalv10011363m.g, Thhalv10018445m.g, Thhalv10022372m.g, Thhalv10019066m.g, Thhalv10025778m.g, Thhalv10014258m.g, Thhalv10002830m.g, Thhalv10027020m.g, Thhalv10013988m.g, Thhalv10023595m.g, Thhalv10003411m.g, Thhalv10007713m.g, Thhalv10011622m.g, Thhalv10012715m.g, Thhalv10000301m.g, Thhalv10002109m.g, Thhalv10016799m.g, Thhalv10000576m.g, Thhalv10027537m.g, Thhalv10010015m.g, Thhalv10024065m.g, Thhalv10022988m.g, Thhalv10020304m.g, Thhalv10006406m.g, Thhalv10003306m.g,
Thhalv10023044m.g, Thhalv10024832m.g, Thhalv10002361m.g, Thhalv10006021m.g, Thhalv10009744m.g, Thhalv10015230m.g, Thhalv10014882m.g, Thhalv10024312m.g, Thhalv10015792m.g, Thhalv10004831m.g, Thhalv10006558m.g, Thhalv10006835m.g, Thhalv10014127m.g, Thhalv10009539m.g, Thhalv10015835m.g, Thhalv10002674m.g, Thhalv10023881m.g, Thhalv10011981m.g, Thhalv10004236m.g, Thhalv10026018m.g, Thhalv10002231m.g, Thhalv10007252m.g, Thhalv10011583m.g, Thhalv10028012m.g, Thhalv10012142m.g,
Thhalv10009905m.g, Thhalv10016711m.g, Thhalv10001398m.g, Thhalv10023403m.g, Thhalv10009254m.g, Thhalv10001360m.g, Thhalv10004095m.g, Thhalv10022743m.g, Thhalv10018870m.g, Thhalv10014160m.g, Thhalv10010380m.g, Thhalv10001477m.g, Thhalv10021187m.g, Thhalv10014548m.g, Thhalv10000183m.g, Thhalv10005993m.g, Thhalv10001314m.g, Thhalv10004662m.g, Thhalv10023716m.g, Thhalv10002494m.g, Thhalv10023443m.g, Thhalv10002962m.g, Thhalv10022104m.g, Thhalv10016498m.g, Thhalv10025388m.g,
Thhalv10018769m.g, Thhalv10002896m.g, Thhalv10027586m.g, Thhalv10008750m.g, Thhalv10002332m.g, Thhalv10004137m.g, Thhalv10021107m.g, Thhalv10000134m.g, Thhalv10018634m.g, Thhalv10018901m.g, Thhalv10017127m.g, Thhalv10014175m.g, Thhalv10027471m.g, Thhalv10007755m.g, Thhalv10028132m.g, Thhalv10005364m.g, Thhalv10024928m.g, Thhalv10024027m.g, Thhalv10019831m.g, Thhalv10018501m.g, Thhalv10008419m.g, Thhalv10024340m.g, Thhalv10010648m.g, Thhalv10024836m.g, Thhalv10027405m.g,
Thhalv10021491m.g, Thhalv10000763m.g, Thhalv10003066m.g, Thhalv10012485m.g, Thhalv10014196m.g, Thhalv10007633m.g, Thhalv10014501m.g, Thhalv10005710m.g, Thhalv10003483m.g, Thhalv10017668m.g, Thhalv10028333m.g, Thhalv10013710m.g, Thhalv10009402m.g, Thhalv10019694m.g, Thhalv10014491m.g, Thhalv10007986m.g, Thhalv10009586m.g, Thhalv10015768m.g, Thhalv10025002m.g, Thhalv10028529m.g, Thhalv10027727m.g, Thhalv10019925m.g, Thhalv10018656m.g, Thhalv10002262m.g, Thhalv10007876m.g,
Thhalv10022268m.g, Thhalv10009808m.g, Thhalv10001007m.g, Thhalv10007854m.g, Thhalv10010088m.g, Thhalv10006387m.g, Thhalv10008337m.g, Thhalv10023727m.g, Thhalv10029245m.g, Thhalv10008865m.g, Thhalv10000112m.g, Thhalv10003539m.g, Thhalv10026863m.g, Thhalv10008348m.g, Thhalv10016311m.g, Thhalv10008310m.g, Thhalv10003418m.g, Thhalv10009604m.g, Thhalv10009399m.g, Thhalv10025149m.g, Thhalv10005609m.g, Thhalv10022324m.g, Thhalv10011153m.g, Thhalv10000130m.g, Thhalv10029053m.g,
Thhalv10011802m.g, Thhalv10005174m.g, Thhalv10024969m.g, Thhalv10017217m.g, Thhalv10019641m.g, Thhalv10017206m.g, Thhalv10028517m.g, Thhalv10002364m.g, Thhalv10024189m.g, Thhalv10023941m.g, Thhalv10002493m.g, Thhalv10004012m.g, Thhalv10024040m.g, Thhalv10011022m.g, Thhalv10003488m.g, Thhalv10018780m.g, Thhalv10017114m.g, Thhalv10015618m.g, Thhalv10011998m.g, Thhalv10023748m.g, Thhalv10001716m.g, Thhalv10006949m.g, Thhalv10002437m.g, Thhalv10027006m.g, Thhalv10025854m.g,
Thhalv10003031m.g, Thhalv10000611m.g, Thhalv10024923m.g, Thhalv10028249m.g, Thhalv10000912m.g, Thhalv10004335m.g, Thhalv10027520m.g, Thhalv10023861m.g, Thhalv10008278m.g, Thhalv10013999m.g, Thhalv10002362m.g, Thhalv10000974m.g, Thhalv10018232m.g, Thhalv10010378m.g, Thhalv10023046m.g, Thhalv10028770m.g, Thhalv10000659m.g, Thhalv10015138m.g, Thhalv10022791m.g, Thhalv10000146m.g, Thhalv10026459m.g, Thhalv10007475m.g, Thhalv10017638m.g, Thhalv10013417m.g
